Dimethylallyl diphosphate biosynthesis in Massarina eburnea CBS 473.64

Class: Isoprenoid biosynthesis. Proteins placed by automatic annotation (unreviewed entries).

Sub-pathway: dimethylallyl diphosphate from isopentenyl diphosphate
Step 1 of 1: isopentenyl-diphosphate Delta-isomerase (EC 5.3.3.2). Genes: P280DRAFT_122932 (A0A6A6SGK5)
  isopentenyl diphosphate = dimethylallyl diphosphate [RHEA:23284]
